# Integrated stress response (ISR) signaling pathway - Staphylococcus sp. AntiMn-1
KEGG pathway stap04156
Organism: Staphylococcus sp. AntiMn-1 (Prokaryotes > Bacteria > Bacilli > Staphylococcus)
Projected from a reference pathway through KEGG orthologs, so not all of it need apply to this organism.
Only part of this genome's gene assignments is listed here.
Class: Cellular Processes > Cell growth and death

Genes
AOB58_360: molecular chaperone DnaK [K04043]
AOB58_40: chaperonin GroEL [K04077; EC 5.6.1.7]
